Pathway: Steroid degradation - Pseudomonas nitroreducens
KEGG pathway pnt00984
Organism: Pseudomonas nitroreducens (Prokaryotes > Bacteria > other Gammaproteobacteria > Pseudomonas)
The steps and any description are KEGG's general ones. This genome's genes are matched to them by orthology.
Class: Metabolism > Xenobiotics biodegradation and metabolism

[Reactions]
- Androsta-1,4-diene-3,17-dione => 9alpha-Hydroxyandrosta-1,4-diene-3,17-dione. Androsta-1,4-diene-3,17-dione + 2 Reduced ferredoxin + 2 H+ + Oxygen <=> 9alpha-Hydroxyandrosta-1,4-diene-3,17-dione + 2 Oxidized ferredoxin + H2O (R09860, EC 1.14.15.30). Catalysed by 3-ketosteroid 9alpha-monooxygenase subunit B: G5B91_19005.
- 3-[(3aS,4S,5R,7aS)-5-Hydroxy-7a-methyl-1-oxooctahydro-1H-inden-4-yl]-3-oxopropanoyl-CoA => Acetyl-CoA + (3aS,4S,5R,7aS)-5-Hydroxy-7a-methyl-1-oxooctahydro-1H-indene-4-carboxyl-CoA. 3-[(3aS,4S,5R,7aS)-5-Hydroxy-7a-methyl-1-oxooctahydro-1H-inden-4-yl]-3-oxopropanoyl-CoA + CoA <=> (3aS,4S,5R,7aS)-5-Hydroxy-7a-methyl-1-oxooctahydro-1H-indene-4-carboxyl-CoA + Acetyl-CoA (R13479, EC 2.3.1.16). Catalysed by acetyl-CoA acyltransferase: G5B91_06910, G5B91_09780, fadA (G5B91_22020), G5B91_27325.
- 9-Carboxy-6-methyl-3,7-dioxononanoyl-CoA => Acetyl-CoA + 7-Carboxy-4-methyl-5-oxoheptanoyl-CoA. 9-Carboxy-6-methyl-3,7-dioxononanoyl-CoA + CoA <=> 7-Carboxy-4-methyl-5-oxoheptanoyl-CoA + Acetyl-CoA (R13483, EC 2.3.1.16). Catalysed by acetyl-CoA acyltransferase: G5B91_06910, G5B91_09780, fadA, G5B91_27325.
- (2E)-7-Carboxy-4-methyl-5-oxohept-2-enoyl-CoA => 7-Carboxy-3-hydroxy-4-methyl-5-oxoheptanoyl-CoA. (2E)-7-Carboxy-4-methyl-5-oxohept-2-enoyl-CoA + H2O <=> 7-Carboxy-3-hydroxy-4-methyl-5-oxoheptanoyl-CoA (R13485, EC 4.2.1.-). Catalysed by enoyl-CoA hydratase: G5B91_27635.
- (25R)-3-Oxocholest-4-en-26-oyl-CoA <=> (25S)-3-Oxocholest-4-en-26-oyl-CoA (R13462, EC 5.1.99.4). Catalysed by alpha-methylacyl-CoA racemase: G5B91_15045, G5B91_24890.
- 2-Hydroxy-cis-hex-2,4-dienoate => 4-Hydroxy-2-oxohexanoic acid. 2-Hydroxy-cis-hex-2,4-dienoate + H2O <=> 4-Hydroxy-2-oxohexanoic acid (R05864, EC 4.2.1.132). Catalysed by 2-oxopent-4-enoate/cis-2-oxohex-4-enoate hydratase: dmpE (G5B91_07425).
- 3,24-Dioxocholest-4-en-26-oyl-CoA => Propanoyl-CoA + 3-Oxochol-4-en-24-oyl-CoA. 3,24-Dioxocholest-4-en-26-oyl-CoA + CoA <=> 3-Oxochol-4-en-24-oyl-CoA + Propanoyl-CoA (R13467, EC 2.3.1.16). Catalysed by acetyl-CoA acyltransferase: G5B91_06910, G5B91_09780, fadA, G5B91_27325.
- 3,22-Dioxochol-4-en-24-oyl-CoA => Acetyl-CoA + 3-Oxopregnene-20-carboxyl-CoA. 3,22-Dioxochol-4-en-24-oyl-CoA + CoA <=> 3-Oxopregnene-20-carboxyl-CoA + Acetyl-CoA (R13471, EC 2.3.1.16). Catalysed by acetyl-CoA acyltransferase: G5B91_06910, G5B91_09780, fadA, G5B91_27325.
